A KEGG organism pathway
Organism: Dyadobacter fermentans (Prokaryotes > Bacteria > Bacteroidota > Dyadobacter)
Derived from the reference map by orthology, which does not show that the pathway is active here.

Reaction sequence 1 (genes listed for only part of it)
(1) Hydroxyproline <=> cis-4-Hydroxy-D-proline (R03296, EC 5.1.1.8). Catalysed by 4-hydroxyproline epimerase: Dfer_4273.
(2) cis-4-Hydroxy-D-proline => 1-Pyrroline-4-hydroxy-2-carboxylate. Reaction R11428. No gene is listed for this step.
(3) 1-Pyrroline-4-hydroxy-2-carboxylate => 2,5-Dioxopentanoate. 1-Pyrroline-4-hydroxy-2-carboxylate + H2O <=> 2,5-Dioxopentanoate + Ammonia (R02280, EC 3.5.4.22). Catalysed by 1-pyrroline-4-hydroxy-2-carboxylate deaminase: Dfer_4271.
(4) 2,5-Dioxopentanoate => 2-Oxoglutarate. 2,5-Dioxopentanoate + NADP+ + H2O <=> 2-Oxoglutarate + NADPH + H+ (R00264, EC 1.2.1.26). Catalysed by 2,5-dioxopentanoate dehydrogenase: Dfer_4272, Dfer_2501.

Further reactions
- cis-4-Hydroxy-D-proline => 1-Pyrroline-4-hydroxy-2-carboxylate. cis-4-Hydroxy-D-proline + Oxygen <=> 1-Pyrroline-4-hydroxy-2-carboxylate + Hydrogen peroxide (R04221, EC 1.4.3.3). Catalysed by D-amino-acid oxidase: Dfer_4743.
- D-Ornithine => 5-Amino-2-oxopentanoic acid. D-Ornithine + H2O + Oxygen <=> 5-Amino-2-oxopentanoic acid + Ammonia + Hydrogen peroxide (R02457, EC 1.4.3.3). Catalysed by D-amino-acid oxidase: Dfer_4743.
- D-Arginine => 5-Guanidino-2-oxopentanoate. D-Arginine + H2O + Oxygen <=> 5-Guanidino-2-oxopentanoate + Ammonia + Hydrogen peroxide (R02923, EC 1.4.3.3). Catalysed by D-amino-acid oxidase: Dfer_4743.
- L-Alanine <=> D-Alanine (R00401, EC 5.1.1.1). Catalysed by Alr-MurF fusion protein: Dfer_4988.
- D-Alanine => D-Alanyl-D-alanine. ATP + 2 D-Alanine <=> ADP + Orthophosphate + D-Alanyl-D-alanine (R01150, EC 6.3.2.4). Catalysed by D-alanine-D-alanine ligase: Dfer_4937.
- D-Glutamate => UDP-N-acetylmuramoyl-L-alanyl-D-glutamate. ATP + UDP-N-acetylmuramoyl-L-alanine + D-Glutamate <=> ADP + Orthophosphate + UDP-N-acetylmuramoyl-L-alanyl-D-glutamate (R02783, EC 6.3.2.9). Catalysed by UDP-N-acetylmuramoylalanine--D-glutamate ligase: Dfer_3490.
- N-Acetyl-D-glutamate <=> N-Acetyl-L-glutamate (R13097, EC 5.1.1.25). Catalysed by L-Ala-D/L-Glu epimerase / N-acetyl-D-glutamate racemase: Dfer_3890.
- L-Glutamate <=> D-Glutamate (R00260, EC 5.1.1.3). Catalysed by glutamate racemase: Dfer_3460.
- D-Phenylalanine => Phenylpyruvate. D-Phenylalanine + H2O + Quinone <=> Phenylpyruvate + Ammonia + Hydroquinone (R01374, EC 1.4.5.1). Catalysed by D-amino-acid dehydrogenase: Dfer_4274.
- D-Proline => 1-Pyrroline-2-carboxylate. D-Proline + Oxygen <=> 1-Pyrroline-2-carboxylate + Hydrogen peroxide (R02894, EC 1.4.3.3). Catalysed by D-amino-acid oxidase: Dfer_4743.
- D-Threonine <=> Acetaldehyde + Glycine. D-Threonine <=> Glycine + Acetaldehyde (R08195, EC 4.1.2.42). Catalysed by D-threonine aldolase: Dfer_1026.
- LL-2,6-Diaminoheptanedioate <=> meso-2,6-Diaminoheptanedioate (R02735, EC 5.1.1.7). Catalysed by diaminopimelate epimerase: Dfer_5091.
- meso-2,6-Diaminoheptanedioate => L-Lysine. meso-2,6-Diaminoheptanedioate <=> L-Lysine + CO2 (R00451, EC 4.1.1.20). Catalysed by diaminopimelate decarboxylase: Dfer_2967.

Name of this pathway: D-Amino acid metabolism - Dyadobacter fermentans
KEGG pathway dfe00470
Class: Metabolism > Metabolism of other amino acids
